phospholipid desaturation

Organism: Panicum hallii
Source: PhalliiCyc enzyme list, placed on PMN pathways by enzyme name (computationally predicted pathway/genome database)

Reactions in order:
1. 1-oleoyl-2-oleoyl-phosphatidylcholine + dioxygen + 2 ferrocytochrome b5 + 2 H+ => 1-linoleoyl-2-oleoyl-phosphatidylcholine + 2 H2O + 2 ferricytochrome b5 (EC 1.14.19.22; RXN-8320)
   no enzyme is linked to this step in the database
2. 1-linoleoyl-2-oleoyl-phosphatidylcholine + dioxygen + 2 ferrocytochrome b5 + 2 H+ => 1-α-linolenoyl-2-oleoyl-phosphatidylcholine + 2 H2O + 2 ferricytochrome b5 (EC 1.14.19.25; RXN-8321)
   no enzyme is linked to this step in the database
3. 1-α-linolenoyl-2-oleoyl-phosphatidylcholine + dioxygen + 2 ferrocytochrome b5 + 2 H+ => 1-α-linolenoyl-2-linoleoyl-phosphatidylcholine + 2 H2O + 2 ferricytochrome b5 (EC 1.14.19.22; RXN-8330)
   no enzyme is linked to this step in the database
4. 1-oleoyl-2-oleoyl-phosphatidylcholine + dioxygen + 2 ferrocytochrome b5 + 2 H+ => 1-oleoyl-2-linoleoyl-phosphatidylcholine + 2 H2O + 2 ferricytochrome b5 (EC 1.14.19.22; RXN-8327)
   no enzyme is linked to this step in the database
5. 1-oleoyl-2-linoleoyl-phosphatidylcholine + dioxygen + 2 ferrocytochrome b5 + 2 H+ => 1-linoleoyl-2-linoleoyl-phosphatidylcholine + 2 H2O + 2 ferricytochrome b5 (EC 1.14.19.22; RXN-8322)
   no enzyme is linked to this step in the database
6. 1-linoleoyl-2-linoleoyl-phosphatidylcholine + dioxygen + 2 ferrocytochrome b5 + 2 H+ => 1-α-linolenoyl-2-linoleoyl-phosphatidylcholine + 2 H2O + 2 ferricytochrome b5 (EC 1.14.19.25; RXN-8323)
   no enzyme is linked to this step in the database
7. 1-α-linolenoyl-2-linoleoyl-phosphatidylcholine + dioxygen + 2 ferrocytochrome b5 + 2 H+ => 1-α-linolenoyl-2-α-linolenoyl-phosphatidylcholine + 2 H2O + 2 ferricytochrome b5 (EC 1.14.19.25; RXN-8331)
   no enzyme is linked to this step in the database
   follows step 3
8. 1-oleoyl-2-linoleoyl-phosphatidylcholine + dioxygen + 2 ferrocytochrome b5 + 2 H+ => 1-oleoyl-2-α-linolenoyl-phosphatidylcholine + 2 H2O + 2 ferricytochrome b5 (EC 1.14.19.25; RXN-8326)
   no enzyme is linked to this step in the database
   follows step 4
9. 1-oleoyl-2-α-linolenoyl-phosphatidylcholine + dioxygen + 2 ferrocytochrome b5 + 2 H+ => 1-linoleoyl-2-α-linolenoyl-phosphatidylcholine + 2 H2O + 2 ferricytochrome b5 (EC 1.14.19.22; RXN-8324)
   no enzyme is linked to this step in the database
10. 1-linoleoyl-2-oleoyl-phosphatidylcholine + dioxygen + 2 ferrocytochrome b5 + 2 H+ => 1-linoleoyl-2-linoleoyl-phosphatidylcholine + 2 H2O + 2 ferricytochrome b5 (EC 1.14.19.22; RXN-8328)
   no enzyme is linked to this step in the database
   follows step 1
11. 1-linoleoyl-2-linoleoyl-phosphatidylcholine + dioxygen + 2 ferrocytochrome b5 + 2 H+ => 1-linoleoyl-2-α-linolenoyl-phosphatidylcholine + 2 H2O + 2 ferricytochrome b5 (EC 1.14.19.25; RXN-8329)
   no enzyme is linked to this step in the database
   follows step 5
12. 1-linoleoyl-2-α-linolenoyl-phosphatidylcholine + dioxygen + 2 ferrocytochrome b5 + 2 H+ => 1-α-linolenoyl-2-α-linolenoyl-phosphatidylcholine + 2 H2O + 2 ferricytochrome b5 (EC 1.14.19.25; RXN-8325)
   no enzyme is linked to this step in the database
   follows step 9
13. 1-oleoyl-2-palmitoyl-phosphatidylglycerol + dioxygen + 2 reduced ferredoxin [iron-sulfur] cluster + 2 H+ => 1-linoleoyl-2-palmitoyl-phosphatidylglycerol + 2 H2O + 2 oxidized ferredoxin [iron-sulfur] cluster (EC 1.14.19.23; RXN-8316)
   enzyme: 1-18:1-2-16:0-phosphatidylglycerol desaturase, encoded by Pahal.6G057400
14. 1-linoleoyl-2-palmitoyl-phosphatidylglycerol + dioxygen + 2 reduced ferredoxin [iron-sulfur] cluster + 2 H+ => 1-α-linolenoyl-2-palmitoyl-phosphatidylglycerol + 2 H2O + 2 oxidized ferredoxin [iron-sulfur] cluster (EC 1.14.19.35; RXN-8317)
   enzyme: 1-18:2-2-16:0-phosphatidylglycerol desaturase, encoded by Pahal.6G057400
15. 1-α-linolenoyl-2-palmitoyl-phosphatidylglycerol + dioxygen + 2 reduced ferredoxin [iron-sulfur] cluster + 2 H+ => 1-α-linolenoyl-2-(3E)-hexadecenoyl-phosphatidylglycerol + 2 H2O + 2 oxidized ferredoxin [iron-sulfur] cluster (EC 1.14.19.43; RXN-8319)
   enzyme: 1-18:3-2-16:0-phosphatidylglycerol desaturase, encoded by Pahal.6G057400
16. 1-oleoyl-2-palmitoyl-phosphatidylglycerol + dioxygen + 2 reduced ferredoxin [iron-sulfur] cluster + 2 H+ => 1-oleoyl-2-(3E)-hexadecenoyl-phosphatidylglycerol + 2 H2O + 2 oxidized ferredoxin [iron-sulfur] cluster (EC 1.14.19.43; RXN-1725)
   enzyme: 1-18:1-2-16:0-phosphatidylglycerol desaturase, encoded by Pahal.6G057400
17. 1-oleoyl-2-(3E)-hexadecenoyl-phosphatidylglycerol + dioxygen + 2 reduced ferredoxin [iron-sulfur] cluster + 2 H+ => 1-linoleoyl-2-(3E)-hexadecenoyl-phosphatidylglycerol + 2 H2O + 2 oxidized ferredoxin [iron-sulfur] cluster (EC 1.14.19.23; RXN-1726)
   no enzyme is linked to this step in the database
18. 1-linoleoyl-2-palmitoyl-phosphatidylglycerol + dioxygen + 2 reduced ferredoxin [iron-sulfur] cluster + 2 H+ => 1-linoleoyl-2-(3E)-hexadecenoyl-phosphatidylglycerol + 2 H2O + 2 oxidized ferredoxin [iron-sulfur] cluster (EC 1.14.19.43; RXN-8318)
   enzyme: 1-18:2-2-16:0-phosphatidylglycerol desaturase, encoded by Pahal.6G057400
   follows step 13
19. 1-linoleoyl-2-(3E)-hexadecenoyl-phosphatidylglycerol + dioxygen + 2 reduced ferredoxin [iron-sulfur] cluster + 2 H+ => 1-α-linolenoyl-2-(3E)-hexadecenoyl-phosphatidylglycerol + 2 H2O + 2 oxidized ferredoxin [iron-sulfur] cluster (EC 1.14.19.35; RXN-1727)
   no enzyme is linked to this step in the database
   follows step 17
20. 1-palmitoyl-2-oleoyl-phosphatidylcholine + dioxygen + 2 ferrocytochrome b5 + 2 H+ => 1-palmitoyl-2-linoleoyl-phosphatidylcholine + 2 H2O + 2 ferricytochrome b5 (EC 1.14.19.22; RXN-8360)
   no enzyme is linked to this step in the database
21. 1-palmitoyl-2-linoleoyl-phosphatidylcholine + dioxygen + 2 ferrocytochrome b5 + 2 H+ => 1-palmitoyl-2-α-linolenoyl-phosphatidylcholine + 2 H2O + 2 ferricytochrome b5 (EC 1.14.19.25; RXN-8361)
   no enzyme is linked to this step in the database

Genes (1): Pahal.6G057400

Identifier: PWY-762
Synonyms: fatty acid desaturation; polyunsaturated phospholipid biosynthesis
Pathway class: Phospholipid Biosynthesis
Evidence in the reference record: experimental
References: PMID 10677432

Summary (from the reference record of this pathway):
Fatty acids constitute a major component of plant membranes in the form of glycerolipids, mainly phosphoglycerolipids and glycosylglycerolipids. The majority of them have C16 or C18 carbon chains and are attached to the sn-1 and sn-2 positions of the glycerol backbone. In Arabidopsis, the major fatty acids are C16:0, C16:1, C16:2, C16:3, C18:1, C18:2, and C18:3. Unsaturated fatty acids are significant to membrane functions such as photosynthesis and cold tolerance. C16:3 and C18:3 together make up more than 90% of the fatty acid content of monogalactosyldiacylglycerol (MGDG), a major glycosylglycerolipid of leaf chloroplast membranes. C18:1 is desaturated from C18:0 in the form of stearoyl-ACP (oleate biosynthesis I (plants)) and is subsequently incorporated into glycerolipids. The rest of the unsaturated fatty acids, C16:1, C16:2, C16:3, C18:2 and C18:3, on the other hand, are desaturated from C16:0 or C18:1 after C16:0 and C18:1 are incorporated into glycerolipids. These latter desaturation processes are catalyzed by membrane-bound fatty acid desaturases, and occur in chloroplasts and ER. Fatty acid desaturation is best studied in Arabidopsis using desaturase mutants. The desaturation of phosphatidylglycerol occurs in the chloroplast, and the desaturation of phosphatidylcholine occurs in the ER. Note that desaturation occurs on both sn-1 and sn-2 acyl chains, and that the order of the desaturation steps on one chain versus the other is not known. Here, all the possible steps are presented.
